PanModelwithfullOG (Yeast-Species-GEMs, pan): Steroid biosynthesis
Organism: Saccharomyces cerevisiae S288C
115 reactions and 41 genes.

reaction | equation | compartment | EC | gene rule | PMID
r_0126: acyl-CoA:sterol acyltransferase (oleoyl-CoA:episterol), ER membrane | oleoyl-CoA + episterol <=> CoA + episteryl oleate | endoplasmic reticulum membrane | 2.3.1.26 | ARE2 | -
r_0127: acyl-CoA:sterol acyltransferase (oleoyl-CoA:ergosterol), ER membrane | oleoyl-CoA + ergosterol <=> CoA + ergosteryl oleate | endoplasmic reticulum membrane | 2.3.1.26 | ARE2 | -
r_0128: acyl-CoA:sterol acyltransferase (oleoyl-CoA:fecosterol), ER membrane | oleoyl-CoA + fecosterol <=> CoA + fecosteryl oleate | endoplasmic reticulum membrane | 2.3.1.26 | ARE2 | -
r_0129: acyl-CoA:sterol acyltransferase (oleoyl-CoA:lanosterol), ER membrane | oleoyl-CoA + lanosterol <=> CoA + lanosteryl oleate | endoplasmic reticulum membrane | 2.3.1.26 | ARE2 | -
r_0130: acyl-CoA:sterol acyltransferase (oleoyl-CoA:zymosterol), ER membrane | oleoyl-CoA + zymosterol <=> CoA + zymosteryl oleate | endoplasmic reticulum membrane | 2.3.1.26 | ARE2 | -
r_0131: acyl-CoA:sterol acyltransferase (palmitoleoyl-CoA:episterol), ER membrane | palmitoleoyl-CoA(4-) + episterol <=> CoA + episteryl palmitoleate | endoplasmic reticulum membrane | 2.3.1.26 | ARE2 | -
r_0132: acyl-CoA:sterol acyltransferase (palmitoleoyl-CoA:ergosterol), ER membrane | palmitoleoyl-CoA(4-) + ergosterol <=> CoA + ergosteryl palmitoleate | endoplasmic reticulum membrane | 2.3.1.26 | ARE2 | -
r_0133: acyl-CoA:sterol acyltransferase (palmitoleoyl-CoA:fecosterol), ER membrane | palmitoleoyl-CoA(4-) + fecosterol <=> CoA + fecosteryl palmitoleate | endoplasmic reticulum membrane | 2.3.1.26 | ARE2 | -
r_0134: acyl-CoA:sterol acyltransferase (palmitoleoyl-CoA:lanosterol), ER membrane | palmitoleoyl-CoA(4-) + lanosterol <=> CoA + lanosteryl palmitoleate | endoplasmic reticulum membrane | 2.3.1.26 | ARE2 | -
r_0135: acyl-CoA:sterol acyltransferase (palmitoleoyl-CoA:zymosterol), ER membrane | palmitoleoyl-CoA(4-) + zymosterol <=> CoA + zymosteryl palmitoleate | endoplasmic reticulum membrane | 2.3.1.26 | ARE2 | -
r_0244: C-s24 sterol reductase | ergosta-5,7,22,24(28)-tetraen-3beta-ol + H+ + NADPH => ergosterol + NADP(+) | endoplasmic reticulum | 1.3.1.71 | ERG4 or yHAB166_Kazachstania_yakushimaensis@Seq_4664 | -
r_0698: lanosterol synthase | (S)-2,3-epoxysqualene => lanosterol | cytoplasm | 5.4.99.7 | ERG7 or yHAB159_Kazachstania_solicola@Seq_4529 or yHMPu5000035261_Candida_ponderosae@Seq_1460 | -
r_0317: cytochrome P450 lanosterol 14-alpha-demethylase (NADP) | 2 H+ + lanosterol + 3 NADPH + 3 oxygen => 4,4-dimethyl-5alpha-cholesta-8,14,24-trien-3beta-ol + formate + 4 H2O + 3 NADP(+) | cytoplasm | 1.14.13.70, 1.6.2.4 | (ERG11 and NCP1) or (yHMPu5000026256_Zygotorulaspora_mrakii@Seq_1489 and NCP1) or (yHMPu5000034665_Kodamaea_laetipori@Seq_3818 and NCP1) | -
r_0231: C-14 sterol reductase | 4,4-dimethyl-5alpha-cholesta-8,14,24-trien-3beta-ol + H+ + NADPH => 14-demethyllanosterol + NADP(+) | cytoplasm | 1.3.1.70 | ERG24 | -
r_0241: C-4 sterol methyl oxidase (4,4-dimethylzymosterol) | 14-demethyllanosterol + 3 H+ + 3 NADPH + 3 oxygen => 4beta-methylzymosterol-4alpha-carboxylic acid + 4 H2O + 3 NADP(+) | cytoplasm | 1.14.13.72 | ERG25 or yHAB132_Kazachstania_martiniae@Seq_2205 or yHMPu5000034950_Citeromyces_hawaiiensis@Seq_5847 or yHMPu5000035282_Trigonopsis_vinaria@Seq_151 | -
r_0235: C-3 sterol dehydrogenase (4-methylzymosterol) | 4beta-methylzymosterol-4alpha-carboxylic acid + NAD => 3-dehydro-4-methylzymosterol + CO2 + H+ + NADH | cytoplasm | 1.1.1.170 | ERG26 or yHMPu5000034950_Citeromyces_hawaiiensis@Seq_4163 or yHMPu5000034952_Citeromyces_siamensis@Seq_8309 | -
r_0236: C-3 sterol keto reductase (4-methylzymosterol) | 3-dehydro-4-methylzymosterol + H+ + NADPH => 4alpha-methylzymosterol + NADP(+) | cytoplasm | 1.1.1.270 | ERG27 | -
r_0238: C-4 methyl sterol oxidase | 4alpha-methylzymosterol + H+ + NADPH + oxygen => H2O + NADP(+) + zymosterol intermediate 1a | cytoplasm | 1.14.13.72 | ERG25 or yHAB132_Kazachstania_martiniae@Seq_2205 or yHMPu5000034950_Citeromyces_hawaiiensis@Seq_5847 or yHMPu5000035282_Trigonopsis_vinaria@Seq_151 | -
r_0234: C-3 sterol dehydrogenase | NADP(+) + zymosterol intermediate 1c => CO2 + H+ + NADPH + zymosterol intermediate 2 | cytoplasm | 1.1.1.170 | ERG26 or yHMPu5000034950_Citeromyces_hawaiiensis@Seq_4163 or yHMPu5000034952_Citeromyces_siamensis@Seq_8309 | -
r_0237: C-3 sterol keto reductase (zymosterol) | H+ + NADPH + zymosterol intermediate 2 => NADP(+) + zymosterol | cytoplasm | 1.1.1.270 | ERG27 | -
r_0986: S-adenosyl-methionine delta-24-sterol-c-methyltransferase | S-adenosyl-L-methionine + zymosterol => fecosterol + H+ + S-adenosyl-L-homocysteine | cytoplasm | 2.1.1.41 | ERG6 or yHMPu5000035675_Kregervanrija_fluxuum@Seq_4475 | -
r_0243: C-8 sterol isomerase | fecosterol => episterol | cytoplasm | 5.-.-.- | ERG2 or yHAB159_Kazachstania_solicola@Seq_3330 or yHMPu5000035679_Candida_rhagii@Seq_1466 | -
r_0242: C-5 sterol desaturase | episterol + H+ + NADPH + oxygen => ergosta-5,7,24(28)-trien-3beta-ol + 2 H2O + NADP(+) | cytoplasm | 1.14.19.20 | ERG3 | -
r_0233: C-22 sterol desaturase (NADP) | ergosta-5,7,24(28)-trien-3beta-ol + H+ + NADPH + oxygen => ergosta-5,7,22,24(28)-tetraen-3beta-ol + 2 H2O + NADP(+) | cytoplasm | 1.14.19.41 | ERG5 | -
r_0239: C-4 methyl sterol oxidase | H+ + NADPH + oxygen + zymosterol intermediate 1a => 2 H2O + NADP(+) + zymosterol intermediate 1b | cytoplasm | 1.14.13.72 | ERG25 or yHAB132_Kazachstania_martiniae@Seq_2205 or yHMPu5000034950_Citeromyces_hawaiiensis@Seq_5847 or yHMPu5000035282_Trigonopsis_vinaria@Seq_151 | -
r_0240: C-4 methyl sterol oxidase | H+ + NADPH + oxygen + zymosterol intermediate 1b => H2O + NADP(+) + zymosterol intermediate 1c | cytoplasm | 1.14.13.72 | ERG25 or yHAB132_Kazachstania_martiniae@Seq_2205 or yHMPu5000034950_Citeromyces_hawaiiensis@Seq_5847 or yHMPu5000035282_Trigonopsis_vinaria@Seq_151 | -
r_1010: squalene epoxidase (NAD) | H+ + NADH + oxygen + squalene => (S)-2,3-epoxysqualene + H2O + NAD | endoplasmic reticulum | 1.14.14.17 | ERG1 or yHMPu5000034631_Martiniozyma_abiesophila@Seq_2415 or yHMPu5000035274_Wickerhamomyces_alni@Seq_5279 | -
r_1011: squalene epoxidase (NADP) | H+ + NADPH + oxygen + squalene => (S)-2,3-epoxysqualene + H2O + NADP(+) | endoplasmic reticulum | 1.14.14.17 | ERG1 or yHMPu5000034631_Martiniozyma_abiesophila@Seq_2415 or yHMPu5000035274_Wickerhamomyces_alni@Seq_5279 | -
r_1012: squalene synthase | 2 farnesyl diphosphate + H+ + NADPH => 2 diphosphate + NADP(+) + squalene | cytoplasm | 2.5.1.21 | ERG9 | -
r_2340: 1-acyl-sn-glycerol-3-phosphate acyltransferase (1-16:0, 2-18:1), lipid particle | oleoyl-CoA + 1-acyl-sn-glycerol 3-phosphate (16:0) => CoA + phosphatidate (1-16:0, 2-18:1) | lipid particle | 2.3.1.51, 3.1.1.3 | SLC1 or TGL4 or yHAB159_Kazachstania_solicola@Seq_229 or yHMPu5000035244_Candida_incommunis@Seq_451 | -
r_2341: 1-acyl-sn-glycerol-3-phosphate acyltransferase (1-16:1, 2-18:1), lipid particle | oleoyl-CoA + 1-acyl-sn-glycerol 3-phosphate (16:1) => CoA + phosphatidate (1-16:1, 2-18:1) | lipid particle | 2.3.1.51, 3.1.1.3 | SLC1 or TGL4 or yHAB159_Kazachstania_solicola@Seq_229 or yHMPu5000035244_Candida_incommunis@Seq_451 | -
r_2342: 1-acyl-sn-glycerol-3-phosphate acyltransferase (1-18:0, 2-18:1), lipid particle | oleoyl-CoA + 1-acyl-sn-glycerol 3-phosphate (18:0) => CoA + phosphatidate (1-18:0, 2-18:1) | lipid particle | 2.3.1.51, 3.1.1.3 | SLC1 or TGL4 or yHAB159_Kazachstania_solicola@Seq_229 or yHMPu5000035244_Candida_incommunis@Seq_451 | -
r_2343: 1-acyl-sn-glycerol-3-phosphate acyltransferase (1-18:1, 2-18:1), lipid particle | oleoyl-CoA + 1-acyl-sn-glycerol 3-phosphate (18:1) => CoA + phosphatidate (1-18:1, 2-18:1) | lipid particle | 2.3.1.51, 3.1.1.3 | SLC1 or TGL4 or yHAB159_Kazachstania_solicola@Seq_229 or yHMPu5000035244_Candida_incommunis@Seq_451 | -
r_2368: diacylglycerol acyltransferase (1-16:0, 2-16:1, 3-16:0), ER membrane | palmitoyl-CoA + diglyceride (1-16:0, 2-16:1) => CoA + triglyceride (1-16:0, 2-16:1, 3-16:0) | endoplasmic reticulum membrane | 2.3.1.20, 2.3.1.22, 2.3.1.26 | ARE2 or DGA1 | -
r_2369: diacylglycerol acyltransferase (1-16:0, 2-18:1, 3-16:0), ER membrane | palmitoyl-CoA + diglyceride (1-16:0, 2-18:1) => CoA + triglyceride (1-16:0, 2-18:1, 3-16:0) | endoplasmic reticulum membrane | 2.3.1.20, 2.3.1.22, 2.3.1.26 | ARE2 or DGA1 | -
r_2370: diacylglycerol acyltransferase (1-16:1, 2-16:1, 3-16:0), ER membrane | palmitoyl-CoA + diglyceride (1-16:1, 2-16:1) => CoA + triglyceride (1-16:1, 2-16:1, 3-16:0) | endoplasmic reticulum membrane | 2.3.1.20, 2.3.1.22, 2.3.1.26 | ARE2 or DGA1 | -
r_2371: diacylglycerol acyltransferase (1-16:1, 2-18:1, 3-16:0), ER membrane | palmitoyl-CoA + diglyceride (1-16:1, 2-18:1) => CoA + triglyceride (1-16:1, 2-18:1, 3-16:0) | endoplasmic reticulum membrane | 2.3.1.20, 2.3.1.22, 2.3.1.26 | ARE2 or DGA1 | -
r_2372: diacylglycerol acyltransferase (1-18:0, 2-16:1, 3-16:0), ER membrane | palmitoyl-CoA + diglyceride (1-18:0, 2-16:1) => CoA + triglyceride (1-18:0, 2-16:1, 3-16:0) | endoplasmic reticulum membrane | 2.3.1.20, 2.3.1.22, 2.3.1.26 | ARE2 or DGA1 | -
r_2373: diacylglycerol acyltransferase (1-18:0, 2-18:1, 3-16:0), ER membrane | palmitoyl-CoA + diglyceride (1-18:0, 2-18:1) => CoA + triglyceride (1-18:0, 2-18:1, 3-16:0) | endoplasmic reticulum membrane | 2.3.1.20, 2.3.1.22, 2.3.1.26 | ARE2 or DGA1 | -
r_2374: diacylglycerol acyltransferase (1-18:1, 2-16:1, 3-16:0), ER membrane | palmitoyl-CoA + diglyceride (1-18:1, 2-16:1) => CoA + triglyceride (1-18:1, 2-16:1, 3-16:0) | endoplasmic reticulum membrane | 2.3.1.20, 2.3.1.22, 2.3.1.26 | ARE2 or DGA1 | -
r_2375: diacylglycerol acyltransferase (1-18:1, 2-18:1, 3-16:0), ER membrane | palmitoyl-CoA + diglyceride (1-18:1, 2-18:1) => CoA + triglyceride (1-18:1, 2-18:1, 3-16:0) | endoplasmic reticulum membrane | 2.3.1.20, 2.3.1.22, 2.3.1.26 | ARE2 or DGA1 | -
r_2376: diacylglycerol acyltransferase (1-16:0, 2-16:1, 3-16:1), ER membrane | palmitoleoyl-CoA(4-) + diglyceride (1-16:0, 2-16:1) => CoA + triglyceride (1-16:0, 2-16:1, 3-16:1) | endoplasmic reticulum membrane | 2.3.1.20, 2.3.1.22, 2.3.1.26 | ARE2 or DGA1 | -
r_2377: diacylglycerol acyltransferase (1-16:0, 2-18:1, 3-16:1), ER membrane | palmitoleoyl-CoA(4-) + diglyceride (1-16:0, 2-18:1) => CoA + triglyceride (1-16:0, 2-18:1, 3-16:1) | endoplasmic reticulum membrane | 2.3.1.20, 2.3.1.22, 2.3.1.26 | ARE2 or DGA1 | -
r_2378: diacylglycerol acyltransferase (1-16:1, 2-16:1, 3-16:1), ER membrane | palmitoleoyl-CoA(4-) + diglyceride (1-16:1, 2-16:1) => CoA + triglyceride (1-16:1, 2-16:1, 3-16:1) | endoplasmic reticulum membrane | 2.3.1.20, 2.3.1.22, 2.3.1.26 | ARE2 or DGA1 | -
r_2379: diacylglycerol acyltransferase (1-16:1, 2-18:1, 3-16:1), ER membrane | palmitoleoyl-CoA(4-) + diglyceride (1-16:1, 2-18:1) => CoA + triglyceride (1-16:1, 2-18:1, 3-16:1) | endoplasmic reticulum membrane | 2.3.1.20, 2.3.1.22, 2.3.1.26 | ARE2 or DGA1 | -
r_2380: diacylglycerol acyltransferase (1-18:0, 2-16:1, 3-16:1), ER membrane | palmitoleoyl-CoA(4-) + diglyceride (1-18:0, 2-16:1) => CoA + triglyceride (1-18:0, 2-16:1, 3-16:1) | endoplasmic reticulum membrane | 2.3.1.20, 2.3.1.22, 2.3.1.26 | ARE2 or DGA1 | -
r_2381: diacylglycerol acyltransferase (1-18:0, 2-18:1, 3-16:1), ER membrane | palmitoleoyl-CoA(4-) + diglyceride (1-18:0, 2-18:1) => CoA + triglyceride (1-18:0, 2-18:1, 3-16:1) | endoplasmic reticulum membrane | 2.3.1.20, 2.3.1.22, 2.3.1.26 | ARE2 or DGA1 | -
r_2382: diacylglycerol acyltransferase (1-18:1, 2-16:1, 3-16:1), ER membrane | palmitoleoyl-CoA(4-) + diglyceride (1-18:1, 2-16:1) => CoA + triglyceride (1-18:1, 2-16:1, 3-16:1) | endoplasmic reticulum membrane | 2.3.1.20, 2.3.1.22, 2.3.1.26 | ARE2 or DGA1 | -
r_2383: diacylglycerol acyltransferase (1-18:1, 2-18:1, 3-16:1), ER membrane | palmitoleoyl-CoA(4-) + diglyceride (1-18:1, 2-18:1) => CoA + triglyceride (1-18:1, 2-18:1, 3-16:1) | endoplasmic reticulum membrane | 2.3.1.20, 2.3.1.22, 2.3.1.26 | ARE2 or DGA1 | -
r_2384: diacylglycerol acyltransferase (1-16:0, 2-16:1, 3-18:0), ER membrane | stearoyl-CoA + diglyceride (1-16:0, 2-16:1) => CoA + triglyceride (1-16:0, 2-16:1, 3-18:0) | endoplasmic reticulum membrane | 2.3.1.20, 2.3.1.22, 2.3.1.26 | ARE2 or DGA1 | -
r_2385: diacylglycerol acyltransferase (1-16:0, 2-18:1, 3-18:0), ER membrane | stearoyl-CoA + diglyceride (1-16:0, 2-18:1) => CoA + triglyceride (1-16:0, 2-18:1, 3-18:0) | endoplasmic reticulum membrane | 2.3.1.20, 2.3.1.22, 2.3.1.26 | ARE2 or DGA1 | -
r_2386: diacylglycerol acyltransferase (1-16:1, 2-16:1, 3-18:0), ER membrane | stearoyl-CoA + diglyceride (1-16:1, 2-16:1) => CoA + triglyceride (1-16:1, 2-16:1, 3-18:0) | endoplasmic reticulum membrane | 2.3.1.20, 2.3.1.22, 2.3.1.26 | ARE2 or DGA1 | -
r_2387: diacylglycerol acyltransferase (1-16:1, 2-18:1, 3-18:0), ER membrane | stearoyl-CoA + diglyceride (1-16:1, 2-18:1) => CoA + triglyceride (1-16:1, 2-18:1, 3-18:0) | endoplasmic reticulum membrane | 2.3.1.20, 2.3.1.22, 2.3.1.26 | ARE2 or DGA1 | -
r_2388: diacylglycerol acyltransferase (1-18:0, 2-16:1, 3-18:0), ER membrane | stearoyl-CoA + diglyceride (1-18:0, 2-16:1) => CoA + triglyceride (1-18:0, 2-16:1, 3-18:0) | endoplasmic reticulum membrane | 2.3.1.20, 2.3.1.22, 2.3.1.26 | ARE2 or DGA1 | -
r_2389: diacylglycerol acyltransferase (1-18:0, 2-18:1, 3-18:0), ER membrane | stearoyl-CoA + diglyceride (1-18:0, 2-18:1) => CoA + triglyceride (1-18:0, 2-18:1, 3-18:0) | endoplasmic reticulum membrane | 2.3.1.20, 2.3.1.22, 2.3.1.26 | ARE2 or DGA1 | -
r_2390: diacylglycerol acyltransferase (1-18:1, 2-16:1, 3-18:0), ER membrane | stearoyl-CoA + diglyceride (1-18:1, 2-16:1) => CoA + triglyceride (1-18:1, 2-16:1, 3-18:0) | endoplasmic reticulum membrane | 2.3.1.20, 2.3.1.22, 2.3.1.26 | ARE2 or DGA1 | -
r_2391: diacylglycerol acyltransferase (1-18:1, 2-18:1, 3-18:0), ER membrane | stearoyl-CoA + diglyceride (1-18:1, 2-18:1) => CoA + triglyceride (1-18:1, 2-18:1, 3-18:0) | endoplasmic reticulum membrane | 2.3.1.20, 2.3.1.22, 2.3.1.26 | ARE2 or DGA1 | -
r_2392: diacylglycerol acyltransferase (1-16:0, 2-16:1, 3-18:1), ER membrane | oleoyl-CoA + diglyceride (1-16:0, 2-16:1) => CoA + triglyceride (1-16:0, 2-16:1, 3-18:1) | endoplasmic reticulum membrane | 2.3.1.20, 2.3.1.22, 2.3.1.26 | ARE2 or DGA1 | -
r_2393: diacylglycerol acyltransferase (1-16:0, 2-18:1, 3-18:1), ER membrane | oleoyl-CoA + diglyceride (1-16:0, 2-18:1) => CoA + triglyceride (1-16:0, 2-18:1, 3-18:1) | endoplasmic reticulum membrane | 2.3.1.20, 2.3.1.22, 2.3.1.26 | ARE2 or DGA1 | -
r_2394: diacylglycerol acyltransferase (1-16:1, 2-16:1, 3-18:1), ER membrane | oleoyl-CoA + diglyceride (1-16:1, 2-16:1) => CoA + triglyceride (1-16:1, 2-16:1, 3-18:1) | endoplasmic reticulum membrane | 2.3.1.20, 2.3.1.22, 2.3.1.26 | ARE2 or DGA1 | -
r_2395: diacylglycerol acyltransferase (1-16:1, 2-18:1, 3-18:1), ER membrane | oleoyl-CoA + diglyceride (1-16:1, 2-18:1) => CoA + triglyceride (1-16:1, 2-18:1, 3-18:1) | endoplasmic reticulum membrane | 2.3.1.20, 2.3.1.22, 2.3.1.26 | ARE2 or DGA1 | -
r_2396: diacylglycerol acyltransferase (1-18:0, 2-16:1, 3-18:1), ER membrane | oleoyl-CoA + diglyceride (1-18:0, 2-16:1) => CoA + triglyceride (1-18:0, 2-16:1, 3-18:1) | endoplasmic reticulum membrane | 2.3.1.20, 2.3.1.22, 2.3.1.26 | ARE2 or DGA1 | -
r_2397: diacylglycerol acyltransferase (1-18:0, 2-18:1, 3-18:1), ER membrane | oleoyl-CoA + diglyceride (1-18:0, 2-18:1) => CoA + triglyceride (1-18:0, 2-18:1, 3-18:1) | endoplasmic reticulum membrane | 2.3.1.20, 2.3.1.22, 2.3.1.26 | ARE2 or DGA1 | -
r_2398: diacylglycerol acyltransferase (1-18:1, 2-16:1, 3-18:1), ER membrane | oleoyl-CoA + diglyceride (1-18:1, 2-16:1) => CoA + triglyceride (1-18:1, 2-16:1, 3-18:1) | endoplasmic reticulum membrane | 2.3.1.20, 2.3.1.22, 2.3.1.26 | ARE2 or DGA1 | -
r_2399: diacylglycerol acyltransferase (1-18:1, 2-18:1, 3-18:1), ER membrane | oleoyl-CoA + diglyceride (1-18:1, 2-18:1) => CoA + triglyceride (1-18:1, 2-18:1, 3-18:1) | endoplasmic reticulum membrane | 2.3.1.20, 2.3.1.22, 2.3.1.26 | ARE2 or DGA1 | -
r_3252: ergosteryl ester hydrolase (16:1), lipid particle | ergosteryl palmitoleate + H2O => ergosterol + H+ + palmitoleate | lipid particle | 3.1.1.13 | TGL1 or YEH1 or yHAB166_Kazachstania_yakushimaensis@Seq_3962 | -
r_3253: ergosteryl ester hydrolase (18:1), lipid particle | H2O + ergosteryl oleate => ergosterol + H+ + oleate | lipid particle | 3.1.1.13 | TGL1 or YEH1 or yHAB166_Kazachstania_yakushimaensis@Seq_3962 | -
r_3264: TAG lipase (1-16:0, 2-16:1, 3-16:0), lipid particle | triglyceride (1-16:0, 2-16:1, 3-16:0) + H2O => H+ + palmitate + diglyceride (1-16:0, 2-16:1) | lipid particle | 3.1.1.-, 3.1.1.3 | LDH1 or ATG15 or TGL4 or TGL3 or yHAB159_Kazachstania_solicola@Seq_229 or yHMPu5000035244_Candida_incommunis@Seq_451 | -
r_3265: TAG lipase (1-16:0, 2-16:1, 3-16:1), lipid particle | triglyceride (1-16:0, 2-16:1, 3-16:1) + H2O => H+ + palmitoleate + diglyceride (1-16:0, 2-16:1) | lipid particle | 3.1.1.-, 3.1.1.3 | LDH1 or TGL4 or TGL3 or yHAB159_Kazachstania_solicola@Seq_229 or yHMPu5000035244_Candida_incommunis@Seq_451 | -
r_3266: TAG lipase (1-16:0, 2-16:1, 3-18:0), lipid particle | triglyceride (1-16:0, 2-16:1, 3-18:0) + H2O => H+ + stearate + diglyceride (1-16:0, 2-16:1) | lipid particle | 3.1.1.-, 3.1.1.3 | LDH1 or TGL4 or TGL3 or yHAB159_Kazachstania_solicola@Seq_229 or yHMPu5000035244_Candida_incommunis@Seq_451 | -
r_3267: TAG lipase (1-16:0, 2-16:1, 3-18:1), lipid particle | triglyceride (1-16:0, 2-16:1, 3-18:1) + H2O => H+ + oleate + diglyceride (1-16:0, 2-16:1) | lipid particle | 3.1.1.-, 3.1.1.3 | LDH1 or TGL4 or TGL3 or yHAB159_Kazachstania_solicola@Seq_229 or yHMPu5000035244_Candida_incommunis@Seq_451 | -
r_3268: TAG lipase (1-16:1, 2-16:1, 3-16:0), lipid particle | triglyceride (1-16:1, 2-16:1, 3-16:0) + H2O => H+ + palmitate + diglyceride (1-16:1, 2-16:1) | lipid particle | 3.1.1.-, 3.1.1.3 | LDH1 or TGL4 or TGL3 or yHAB159_Kazachstania_solicola@Seq_229 or yHMPu5000035244_Candida_incommunis@Seq_451 | -
r_3269: TAG lipase (1-16:1, 2-16:1, 3-16:1), lipid particle | triglyceride (1-16:1, 2-16:1, 3-16:1) + H2O => H+ + palmitoleate + diglyceride (1-16:1, 2-16:1) | lipid particle | 3.1.1.-, 3.1.1.3 | LDH1 or TGL4 or TGL3 or yHAB159_Kazachstania_solicola@Seq_229 or yHMPu5000035244_Candida_incommunis@Seq_451 | -
r_3270: TAG lipase (1-16:1, 2-16:1, 3-18:0), lipid particle | triglyceride (1-16:1, 2-16:1, 3-18:0) + H2O => H+ + stearate + diglyceride (1-16:1, 2-16:1) | lipid particle | 3.1.1.-, 3.1.1.3 | LDH1 or TGL4 or TGL3 or yHAB159_Kazachstania_solicola@Seq_229 or yHMPu5000035244_Candida_incommunis@Seq_451 | -
r_3271: TAG lipase (1-16:1, 2-16:1, 3-18:1), lipid particle | triglyceride (1-16:1, 2-16:1, 3-18:1) + H2O => H+ + oleate + diglyceride (1-16:1, 2-16:1) | lipid particle | 3.1.1.-, 3.1.1.3 | LDH1 or TGL4 or TGL3 or yHAB159_Kazachstania_solicola@Seq_229 or yHMPu5000035244_Candida_incommunis@Seq_451 | -
r_3272: TAG lipase (1-18:0, 2-16:1, 3-16:0), lipid particle | triglyceride (1-18:0, 2-16:1, 3-16:0) + H2O => H+ + palmitate + diglyceride (1-18:0, 2-16:1) | lipid particle | 3.1.1.-, 3.1.1.3 | LDH1 or TGL4 or TGL3 or yHAB159_Kazachstania_solicola@Seq_229 or yHMPu5000035244_Candida_incommunis@Seq_451 | -
r_3273: TAG lipase (1-18:0, 2-16:1, 3-16:1), lipid particle | triglyceride (1-18:0, 2-16:1, 3-16:1) + H2O => H+ + palmitoleate + diglyceride (1-18:0, 2-16:1) | lipid particle | 3.1.1.-, 3.1.1.3 | LDH1 or TGL4 or TGL3 or yHAB159_Kazachstania_solicola@Seq_229 or yHMPu5000035244_Candida_incommunis@Seq_451 | -
r_3274: TAG lipase (1-18:0, 2-16:1, 3-18:0), lipid particle | triglyceride (1-18:0, 2-16:1, 3-18:0) + H2O => H+ + stearate + diglyceride (1-18:0, 2-16:1) | lipid particle | 3.1.1.-, 3.1.1.3 | LDH1 or TGL4 or TGL3 or yHAB159_Kazachstania_solicola@Seq_229 or yHMPu5000035244_Candida_incommunis@Seq_451 | -
r_3275: TAG lipase (1-18:0, 2-16:1, 3-18:1), lipid particle | triglyceride (1-18:0, 2-16:1, 3-18:1) + H2O => H+ + oleate + diglyceride (1-18:0, 2-16:1) | lipid particle | 3.1.1.-, 3.1.1.3 | LDH1 or TGL4 or TGL3 or yHAB159_Kazachstania_solicola@Seq_229 or yHMPu5000035244_Candida_incommunis@Seq_451 | -
r_3276: TAG lipase (1-18:1, 2-16:1, 3-16:0), lipid particle | triglyceride (1-18:1, 2-16:1, 3-16:0) + H2O => H+ + palmitate + diglyceride (1-18:1, 2-16:1) | lipid particle | 3.1.1.-, 3.1.1.3 | LDH1 or TGL4 or TGL3 or yHAB159_Kazachstania_solicola@Seq_229 or yHMPu5000035244_Candida_incommunis@Seq_451 | -
r_3277: TAG lipase (1-18:1, 2-16:1, 3-16:1), lipid particle | triglyceride (1-18:1, 2-16:1, 3-16:1) + H2O => H+ + palmitoleate + diglyceride (1-18:1, 2-16:1) | lipid particle | 3.1.1.-, 3.1.1.3 | LDH1 or TGL4 or TGL3 or yHAB159_Kazachstania_solicola@Seq_229 or yHMPu5000035244_Candida_incommunis@Seq_451 | -
r_3278: TAG lipase (1-18:1, 2-16:1, 3-18:0), lipid particle | triglyceride (1-18:1, 2-16:1, 3-18:0) + H2O => H+ + stearate + diglyceride (1-18:1, 2-16:1) | lipid particle | 3.1.1.-, 3.1.1.3 | LDH1 or TGL4 or TGL3 or yHAB159_Kazachstania_solicola@Seq_229 or yHMPu5000035244_Candida_incommunis@Seq_451 | -
r_3279: TAG lipase (1-18:1, 2-16:1, 3-18:1), lipid particle | triglyceride (1-18:1, 2-16:1, 3-18:1) + H2O => H+ + oleate + diglyceride (1-18:1, 2-16:1) | lipid particle | 3.1.1.-, 3.1.1.3 | LDH1 or TGL4 or TGL3 or yHAB159_Kazachstania_solicola@Seq_229 or yHMPu5000035244_Candida_incommunis@Seq_451 | -
r_3280: TAG lipase (1-16:0, 2-18:1, 3-16:0), lipid particle | triglyceride (1-16:0, 2-18:1, 3-16:0) + H2O => H+ + palmitate + diglyceride (1-16:0, 2-18:1) | lipid particle | 3.1.1.-, 3.1.1.3 | LDH1 or TGL4 or TGL3 or yHAB159_Kazachstania_solicola@Seq_229 or yHMPu5000035244_Candida_incommunis@Seq_451 | -
r_3281: TAG lipase (1-16:0, 2-18:1, 3-16:1), lipid particle | triglyceride (1-16:0, 2-18:1, 3-16:1) + H2O => H+ + palmitoleate + diglyceride (1-16:0, 2-18:1) | lipid particle | 3.1.1.-, 3.1.1.3 | LDH1 or TGL4 or TGL3 or yHAB159_Kazachstania_solicola@Seq_229 or yHMPu5000035244_Candida_incommunis@Seq_451 | -
r_3282: TAG lipase (1-16:0, 2-18:1, 3-18:0), lipid particle | triglyceride (1-16:0, 2-18:1, 3-18:0) + H2O => H+ + stearate + diglyceride (1-16:0, 2-18:1) | lipid particle | 3.1.1.-, 3.1.1.3 | LDH1 or TGL4 or TGL3 or yHAB159_Kazachstania_solicola@Seq_229 or yHMPu5000035244_Candida_incommunis@Seq_451 | -
r_3283: TAG lipase (1-16:0, 2-18:1, 3-18:1), lipid particle | triglyceride (1-16:0, 2-18:1, 3-18:1) + H2O => H+ + oleate + diglyceride (1-16:0, 2-18:1) | lipid particle | 3.1.1.-, 3.1.1.3 | LDH1 or TGL4 or TGL3 or yHAB159_Kazachstania_solicola@Seq_229 or yHMPu5000035244_Candida_incommunis@Seq_451 | -
r_3284: TAG lipase (1-16:1, 2-18:1, 3-16:0), lipid particle | triglyceride (1-16:1, 2-18:1, 3-16:0) + H2O => H+ + palmitate + diglyceride (1-16:1, 2-18:1) | lipid particle | 3.1.1.-, 3.1.1.3 | LDH1 or TGL4 or TGL3 or yHAB159_Kazachstania_solicola@Seq_229 or yHMPu5000035244_Candida_incommunis@Seq_451 | -
r_3285: TAG lipase (1-16:1, 2-18:1, 3-16:1), lipid particle | triglyceride (1-16:1, 2-18:1, 3-16:1) + H2O => H+ + palmitoleate + diglyceride (1-16:1, 2-18:1) | lipid particle | 3.1.1.-, 3.1.1.3 | LDH1 or TGL4 or TGL3 or yHAB159_Kazachstania_solicola@Seq_229 or yHMPu5000035244_Candida_incommunis@Seq_451 | -
r_3286: TAG lipase (1-16:1, 2-18:1, 3-18:0), lipid particle | triglyceride (1-16:1, 2-18:1, 3-18:0) + H2O => H+ + stearate + diglyceride (1-16:1, 2-18:1) | lipid particle | 3.1.1.-, 3.1.1.3 | LDH1 or TGL4 or TGL3 or yHAB159_Kazachstania_solicola@Seq_229 or yHMPu5000035244_Candida_incommunis@Seq_451 | -
r_3287: TAG lipase (1-16:1, 2-18:1, 3-18:1), lipid particle | triglyceride (1-16:1, 2-18:1, 3-18:1) + H2O => H+ + oleate + diglyceride (1-16:1, 2-18:1) | lipid particle | 3.1.1.-, 3.1.1.3 | LDH1 or TGL4 or TGL3 or yHAB159_Kazachstania_solicola@Seq_229 or yHMPu5000035244_Candida_incommunis@Seq_451 | -
r_3288: TAG lipase (1-18:0, 2-18:1, 3-16:0), lipid particle | triglyceride (1-18:0, 2-18:1, 3-16:0) + H2O => H+ + palmitate + diglyceride (1-18:0, 2-18:1) | lipid particle | 3.1.1.-, 3.1.1.3 | LDH1 or TGL4 or TGL3 or yHAB159_Kazachstania_solicola@Seq_229 or yHMPu5000035244_Candida_incommunis@Seq_451 | -
r_3289: TAG lipase (1-18:0, 2-18:1, 3-16:1), lipid particle | triglyceride (1-18:0, 2-18:1, 3-16:1) + H2O => H+ + palmitoleate + diglyceride (1-18:0, 2-18:1) | lipid particle | 3.1.1.-, 3.1.1.3 | LDH1 or TGL4 or TGL3 or yHAB159_Kazachstania_solicola@Seq_229 or yHMPu5000035244_Candida_incommunis@Seq_451 | -
r_3290: TAG lipase (1-18:0, 2-18:1, 3-18:0), lipid particle | triglyceride (1-18:0, 2-18:1, 3-18:0) + H2O => H+ + stearate + diglyceride (1-18:0, 2-18:1) | lipid particle | 3.1.1.-, 3.1.1.3 | LDH1 or TGL4 or TGL3 or yHAB159_Kazachstania_solicola@Seq_229 or yHMPu5000035244_Candida_incommunis@Seq_451 | -
r_3291: TAG lipase (1-18:0, 2-18:1, 3-18:1), lipid particle | triglyceride (1-18:0, 2-18:1, 3-18:1) + H2O => H+ + oleate + diglyceride (1-18:0, 2-18:1) | lipid particle | 3.1.1.-, 3.1.1.3 | LDH1 or TGL4 or TGL3 or yHAB159_Kazachstania_solicola@Seq_229 or yHMPu5000035244_Candida_incommunis@Seq_451 | -
r_3292: TAG lipase (1-18:1, 2-18:1, 3-16:0), lipid particle | triglyceride (1-18:1, 2-18:1, 3-16:0) + H2O => H+ + palmitate + diglyceride (1-18:1, 2-18:1) | lipid particle | 3.1.1.-, 3.1.1.3 | LDH1 or TGL4 or TGL3 or yHAB159_Kazachstania_solicola@Seq_229 or yHMPu5000035244_Candida_incommunis@Seq_451 | -
r_3293: TAG lipase (1-18:1, 2-18:1, 3-16:1), lipid particle | triglyceride (1-18:1, 2-18:1, 3-16:1) + H2O => H+ + palmitoleate + diglyceride (1-18:1, 2-18:1) | lipid particle | 3.1.1.-, 3.1.1.3 | LDH1 or TGL4 or TGL3 or yHAB159_Kazachstania_solicola@Seq_229 or yHMPu5000035244_Candida_incommunis@Seq_451 | -
r_3294: TAG lipase (1-18:1, 2-18:1, 3-18:0), lipid particle | triglyceride (1-18:1, 2-18:1, 3-18:0) + H2O => H+ + stearate + diglyceride (1-18:1, 2-18:1) | lipid particle | 3.1.1.-, 3.1.1.3 | LDH1 or TGL4 or TGL3 or yHAB159_Kazachstania_solicola@Seq_229 or yHMPu5000035244_Candida_incommunis@Seq_451 | -
r_3295: TAG lipase (1-18:1, 2-18:1, 3-18:1), lipid particle | triglyceride (1-18:1, 2-18:1, 3-18:1) + H2O => H+ + oleate + diglyceride (1-18:1, 2-18:1) | lipid particle | 3.1.1.-, 3.1.1.3 | LDH1 or TGL4 or TGL3 or yHAB159_Kazachstania_solicola@Seq_229 or yHMPu5000035244_Candida_incommunis@Seq_451 | -
r_3316: PC phospholipase A2 (1-16:0, 2-16:1), lipid particle | H2O + phosphatidylcholine (1-16:0, 2-16:1) => H+ + palmitoleate + 1-acylglycerophosphocholine (16:0) | lipid particle | 3.1.1.3 | TGL4 or yHAB159_Kazachstania_solicola@Seq_229 or yHMPu5000035244_Candida_incommunis@Seq_451 | -
r_3317: PC phospholipase A2 (1-16:1, 2-16:1), lipid particle | H2O + phosphatidylcholine (1-16:1, 2-16:1) => H+ + palmitoleate + 1-acylglycerophosphocholine (16:1) | lipid particle | 3.1.1.3 | TGL4 or yHAB159_Kazachstania_solicola@Seq_229 or yHMPu5000035244_Candida_incommunis@Seq_451 | -
r_3318: PC phospholipase A2 (1-18:0, 2-16:1), lipid particle | H2O + phosphatidylcholine (1-18:0, 2-16:1) => H+ + palmitoleate + 1-acylglycerophosphocholine (18:0) | lipid particle | 3.1.1.3 | TGL4 or yHAB159_Kazachstania_solicola@Seq_229 or yHMPu5000035244_Candida_incommunis@Seq_451 | -
r_3319: PC phospholipase A2 (1-18:1, 2-16:1), lipid particle | H2O + phosphatidylcholine (1-18:1, 2-16:1) => H+ + palmitoleate + 1-acylglycerophosphocholine (18:1) | lipid particle | 3.1.1.3 | TGL4 or yHAB159_Kazachstania_solicola@Seq_229 or yHMPu5000035244_Candida_incommunis@Seq_451 | -
r_3320: PC phospholipase A2 (1-16:0, 2-18:1), lipid particle | H2O + phosphatidylcholine (1-16:0, 2-18:1) => H+ + oleate + 1-acylglycerophosphocholine (16:0) | lipid particle | 3.1.1.3 | TGL4 or yHAB159_Kazachstania_solicola@Seq_229 or yHMPu5000035244_Candida_incommunis@Seq_451 | -
r_3321: PC phospholipase A2 (1-16:1, 2-18:1), lipid particle | H2O + phosphatidylcholine (1-16:1, 2-18:1) => H+ + oleate + 1-acylglycerophosphocholine (16:1) | lipid particle | 3.1.1.3 | TGL4 or yHAB159_Kazachstania_solicola@Seq_229 or yHMPu5000035244_Candida_incommunis@Seq_451 | -
r_3322: PC phospholipase A2 (1-18:0, 2-18:1), lipid particle | H2O + phosphatidylcholine (1-18:0, 2-18:1) => H+ + oleate + 1-acylglycerophosphocholine (18:0) | lipid particle | 3.1.1.3 | TGL4 or yHAB159_Kazachstania_solicola@Seq_229 or yHMPu5000035244_Candida_incommunis@Seq_451 | -
r_3323: PC phospholipase A2 (1-18:1, 2-18:1), lipid particle | H2O + phosphatidylcholine (1-18:1, 2-18:1) => H+ + oleate + 1-acylglycerophosphocholine (18:1) | lipid particle | 3.1.1.3 | TGL4 or yHAB159_Kazachstania_solicola@Seq_229 or yHMPu5000035244_Candida_incommunis@Seq_451 | -
r_3324: PE phospholipase A2 (1-16:0, 2-16:1), lipid particle | H2O + phosphatidylethanolamine (1-16:0, 2-16:1) => H+ + palmitoleate + 1-acylglycerophosphoethanolamine (16:0) | lipid particle | 3.1.1.3 | TGL4 or yHAB159_Kazachstania_solicola@Seq_229 or yHMPu5000035244_Candida_incommunis@Seq_451 | -
r_3325: PE phospholipase A2 (1-16:1, 2-16:1), lipid particle | H2O + phosphatidylethanolamine (1-16:1, 2-16:1) => H+ + palmitoleate + 1-acylglycerophosphoethanolamine (16:1) | lipid particle | 3.1.1.3 | TGL4 or yHAB159_Kazachstania_solicola@Seq_229 or yHMPu5000035244_Candida_incommunis@Seq_451 | -
r_3326: PE phospholipase A2 (1-18:0, 2-16:1), lipid particle | H2O + phosphatidylethanolamine (1-18:0, 2-16:1) => H+ + palmitoleate + 1-acylglycerophosphoethanolamine (18:0) | lipid particle | 3.1.1.3 | TGL4 or yHAB159_Kazachstania_solicola@Seq_229 or yHMPu5000035244_Candida_incommunis@Seq_451 | -
r_3327: PE phospholipase A2 (1-18:1, 2-16:1), lipid particle | H2O + phosphatidylethanolamine (1-18:1, 2-16:1) => H+ + palmitoleate + 1-acylglycerophosphoethanolamine (18:1) | lipid particle | 3.1.1.3 | TGL4 or yHAB159_Kazachstania_solicola@Seq_229 or yHMPu5000035244_Candida_incommunis@Seq_451 | -
r_3328: PE phospholipase A2 (1-16:0, 2-18:1), lipid particle | H2O + phosphatidylethanolamine (1-16:0, 2-18:1) => H+ + oleate + 1-acylglycerophosphoethanolamine (16:0) | lipid particle | 3.1.1.3 | TGL4 or yHAB159_Kazachstania_solicola@Seq_229 or yHMPu5000035244_Candida_incommunis@Seq_451 | -
r_3329: PE phospholipase A2 (1-16:1, 2-18:1), lipid particle | H2O + phosphatidylethanolamine (1-16:1, 2-18:1) => H+ + oleate + 1-acylglycerophosphoethanolamine (16:1) | lipid particle | 3.1.1.3 | TGL4 or yHAB159_Kazachstania_solicola@Seq_229 or yHMPu5000035244_Candida_incommunis@Seq_451 | -
r_3330: PE phospholipase A2 (1-18:0, 2-18:1), lipid particle | H2O + phosphatidylethanolamine (1-18:0, 2-18:1) => H+ + oleate + 1-acylglycerophosphoethanolamine (18:0) | lipid particle | 3.1.1.3 | TGL4 or yHAB159_Kazachstania_solicola@Seq_229 or yHMPu5000035244_Candida_incommunis@Seq_451 | -
r_3331: PE phospholipase A2 (1-18:1, 2-18:1), lipid particle | H2O + phosphatidylethanolamine (1-18:1, 2-18:1) => H+ + oleate + 1-acylglycerophosphoethanolamine (18:1) | lipid particle | 3.1.1.3 | TGL4 or yHAB159_Kazachstania_solicola@Seq_229 or yHMPu5000035244_Candida_incommunis@Seq_451 | -